Organism: Hirundo rustica rustica. Proteins placed by automatic annotation (unreviewed entries).

Sub-pathway: L-homocysteine from S-adenosyl-L-homocysteine
Step 1 of 1: adenosylhomocysteinase (EC 3.13.2.1). Genes: DUI87_33326 (A0A3M0ITU4), DUI87_27678 (A0A3M0J3R8)
  S-adenosyl-L-homocysteine + H2O = L-homocysteine + adenosine [RHEA:21708]

Pathway: L-homocysteine biosynthesis (amino-acid biosynthesis) in Hirundo rustica rustica.
